A KEGG organism pathway
Organism: Nitrosospira sp. NRS527 (Prokaryotes > Bacteria > Betaproteobacteria > Nitrosospira)
Derived from the reference map by orthology, which does not show that the pathway is active here.

Reaction sequence 1 (genes listed for only part of it):
1. D-Erythrose 4-phosphate <=> 4-Phospho-D-erythronate. Reaction R01825. No gene is listed for this step.
2. 4-Phospho-D-erythronate <=> 2-Oxo-3-hydroxy-4-phosphobutanoate. Reaction R04210. No gene is listed for this step.
3. 2-Oxo-3-hydroxy-4-phosphobutanoate <=> O-Phospho-4-hydroxy-L-threonine. O-Phospho-4-hydroxy-L-threonine + 2-Oxoglutarate <=> 2-Oxo-3-hydroxy-4-phosphobutanoate + L-Glutamate (R05085, EC 2.6.1.52). Catalysed by phosphoserine aminotransferase: NNRS527_02350.
4. O-Phospho-4-hydroxy-L-threonine => 2-Amino-3-oxo-4-phosphonooxybutyrate. O-Phospho-4-hydroxy-L-threonine + NAD+ <=> 2-Amino-3-oxo-4-phosphonooxybutyrate + NADH + H+ (R05681, EC 1.1.1.262). Catalysed by 4-hydroxythreonine-4-phosphate dehydrogenase: NNRS527_00507.
5. 2-Amino-3-oxo-4-phosphonooxybutyrate => 3-Amino-2-oxopropyl phosphate. 2-Amino-3-oxo-4-phosphonooxybutyrate <=> 3-Amino-2-oxopropyl phosphate + CO2 (R07406, EC 1.1.1.262). Catalysed by 4-hydroxythreonine-4-phosphate dehydrogenase: NNRS527_00507.
6. 3-Amino-2-oxopropyl phosphate => Pyridoxine phosphate. 3-Amino-2-oxopropyl phosphate + 1-Deoxy-D-xylulose 5-phosphate <=> Pyridoxine phosphate + Orthophosphate + 2 H2O (R05838, EC 2.6.99.2). Catalysed by pyridoxine 5-phosphate synthase: NNRS527_01982.
7. Pyridoxine phosphate => Pyridoxal phosphate. Reaction R00278. No gene is listed for this step.

Further reactions:
O-Phospho-4-hydroxy-L-threonine => 4-Hydroxy-L-threonine. O-Phospho-4-hydroxy-L-threonine + H2O <=> 4-Hydroxy-L-threonine + Orthophosphate (R05086, EC 4.2.3.1). Catalysed by threonine synthase: NNRS527_01772.

Name of this pathway: Vitamin B6 metabolism - Nitrosospira sp. NRS527
KEGG pathway niz00750
Class: Metabolism > Metabolism of cofactors and vitamins
